One subsystem of Gut microbiome atlas model msp_0954, a genome-scale metabolic model of unclassified Sutterellaceae (metagenomic species pangenome msp_0954): 3 reactions.
The model file names no subsystems; reactions are grouped by the subsystem or pathway that their identifiers have in BiGG, VMH, KEGG or MetaCyc, so a group may be only a fragment of its pathway.

1. Formate:NADP+ oxidoreductase, EC 1.2.1.43
   NADP + Formate → NADPH + CO2  (cytosol)

2. D-Fructose-1,6-bisphosphate 1-phosphohydrolase, EC 3.1.3.11
   H2O + D-fructose-1,6-bisphosphate → Phosphate + H+ + D-fructose-6-phosphate  (cytosol)

3. D-Fructose-1,6-bisphosphate D-glyceraldehyde-3-phosphate-lyase, EC 4.1.2.13
   D-fructose-1,6-bisphosphate ⇌ Glycerone-phosphate + Glyceraldehyde3-phosphate  (cytosol)

Subsystem: Methane metabolism